Pathway: Carbapenem biosynthesis - Actinobacillus porcitonsillarum
KEGG pathway apor00332
Organism: Actinobacillus porcitonsillarum (Prokaryotes > Bacteria > other Gammaproteobacteria > Actinobacillus)
Genes are placed on KEGG's reference pathway by orthology. The organism may not use every step.
Class: Metabolism > Biosynthesis of other secondary metabolites

[Reactions]
* L-Glutamate => L-Glutamyl 5-phosphate. ATP + L-Glutamate <=> ADP + L-Glutamyl 5-phosphate (R00239, EC 2.7.2.11). Catalysed by glutamate 5-kinase: DDU33_09275.
* L-Glutamyl 5-phosphate => L-Glutamate 5-semialdehyde. L-Glutamate 5-semialdehyde + Orthophosphate + NADP+ <=> L-Glutamyl 5-phosphate + NADPH + H+ (R03313, EC 1.2.1.41). Catalysed by glutamate-5-semialdehyde dehydrogenase: proA (DDU33_01215).
